Regulon: Eucgr.A00189 targets
Species: Eucalyptus grandis
Database: PlantRegMap
Method: promoter scan with the factor's binding motif, no further support

Genes with the motif in their promoter (218):
Eucgr.A00091, Eucgr.A00390, Eucgr.A00972, Eucgr.A00975, Eucgr.A01602, Eucgr.A01773, Eucgr.A01959, Eucgr.A01995, Eucgr.A01999, Eucgr.A02057, Eucgr.A02061, Eucgr.A02265, Eucgr.A02670, Eucgr.A02957, Eucgr.B00188, Eucgr.B00652, Eucgr.B00790, Eucgr.B00832, Eucgr.B01501, Eucgr.B01705, Eucgr.B01794, Eucgr.B01947, Eucgr.B02350, Eucgr.B02669, Eucgr.B02794,
Eucgr.B03076, Eucgr.B03247, Eucgr.B03252, Eucgr.B03348, Eucgr.B03585, Eucgr.B03792, Eucgr.B03944, Eucgr.C00056, Eucgr.C00105, Eucgr.C00236, Eucgr.C00320, Eucgr.C00441, Eucgr.C00668, Eucgr.C00898, Eucgr.C01036, Eucgr.C01642, Eucgr.C01886, Eucgr.C01905, Eucgr.C02200, Eucgr.C02635, Eucgr.C03145, Eucgr.C03180, Eucgr.C03214, Eucgr.C03551, Eucgr.C03552,
Eucgr.C03661, Eucgr.C03701, Eucgr.C04033, Eucgr.C04147, Eucgr.C04176, Eucgr.D00065, Eucgr.D00236, Eucgr.D00684, Eucgr.D00746, Eucgr.D01588, Eucgr.D01704, Eucgr.D02098, Eucgr.E00109, Eucgr.E00250, Eucgr.E00251, Eucgr.E00263, Eucgr.E00581, Eucgr.E00781, Eucgr.E00879, Eucgr.E01232, Eucgr.E01279, Eucgr.E01921, Eucgr.E01954, Eucgr.E02654, Eucgr.E03308,
Eucgr.E03441, Eucgr.E03975, Eucgr.F00033, Eucgr.F00133, Eucgr.F00142, Eucgr.F00184, Eucgr.F00277, Eucgr.F00508, Eucgr.F00581, Eucgr.F01164, Eucgr.F01403, Eucgr.F01470, Eucgr.F01531, Eucgr.F01772, Eucgr.F01892, Eucgr.F02967, Eucgr.F03164, Eucgr.F03306, Eucgr.F03661, Eucgr.F03688, Eucgr.F03759, Eucgr.F04008, Eucgr.F04219, Eucgr.F04375, Eucgr.G00057,
Eucgr.G00091, Eucgr.G00323, Eucgr.G00554, Eucgr.G00655, Eucgr.G00718, Eucgr.G01062, Eucgr.G01228, Eucgr.G01230, Eucgr.G01231, Eucgr.G01288, Eucgr.G01312, Eucgr.G01426, Eucgr.G01451, Eucgr.G01452, Eucgr.G01459, Eucgr.G01500, Eucgr.G01501, Eucgr.G01525, Eucgr.G02037, Eucgr.G02164, Eucgr.G02287, Eucgr.G02329, Eucgr.G02346, Eucgr.G02787, Eucgr.G03002,
Eucgr.G03077, Eucgr.G03188, Eucgr.G03345, Eucgr.G03353, Eucgr.H00158, Eucgr.H00283, Eucgr.H00997, Eucgr.H01053, Eucgr.H01089, Eucgr.H01799, Eucgr.H01946, Eucgr.H02405, Eucgr.H02734, Eucgr.H02969, Eucgr.H02972, Eucgr.H03933, Eucgr.H04314, Eucgr.H04405, Eucgr.H04487, Eucgr.H05019, Eucgr.H05065, Eucgr.H05067, Eucgr.I00126, Eucgr.I00440, Eucgr.I00911,
Eucgr.I00913, Eucgr.I00915, Eucgr.I00916, Eucgr.I00917, Eucgr.I01008, Eucgr.I01166, Eucgr.I01655, Eucgr.I01657, Eucgr.I01972, Eucgr.I02005, Eucgr.I02207, Eucgr.I02661, Eucgr.J00090, Eucgr.J00276, Eucgr.J00320, Eucgr.J01294, Eucgr.J01306, Eucgr.J01312, Eucgr.J01321, Eucgr.J01329, Eucgr.J01335, Eucgr.J01345, Eucgr.J01578, Eucgr.J01895, Eucgr.J02448,
Eucgr.J02695, Eucgr.J03072, Eucgr.K00237, Eucgr.K00238, Eucgr.K00392, Eucgr.K00555, Eucgr.K00943, Eucgr.K00961, Eucgr.K01218, Eucgr.K01230, Eucgr.K01232, Eucgr.K01292, Eucgr.K01330, Eucgr.K01742, Eucgr.K01821, Eucgr.K01958, Eucgr.K02416, Eucgr.K02588, Eucgr.K02747, Eucgr.K02786, Eucgr.K02912, Eucgr.K03238, Eucgr.K03272, Eucgr.K03427, Eucgr.K03500,
Eucgr.K03545, Eucgr.K03599, Eucgr.L00047, Eucgr.L00053, Eucgr.L00369, Eucgr.L00538, Eucgr.L00776, Eucgr.L00780, Eucgr.L00822, Eucgr.L01125, Eucgr.L01579, Eucgr.L01734, Eucgr.L02100, Eucgr.L02184, Eucgr.L02343, Eucgr.L02463, Eucgr.L02684, Eucgr.L03010
